A KEGG organism pathway
Organism: Rhodobacter xanthinilyticus (Prokaryotes > Bacteria > Alphaproteobacteria > Rhodobacter)
Genes are placed on KEGG's reference pathway by orthology. The organism may not use every step.

[Reaction sequence 1]
1) L-Serine <=> O-Acetyl-L-serine. L-Serine + Acetyl-CoA <=> O-Acetyl-L-serine + CoA (R00586, EC 2.3.1.30). Catalysed by serine O-acetyltransferase: LPB142_08030.
2) O-Acetyl-L-serine + Hydrogen sulfide => L-Cysteine. O-Acetyl-L-serine + Hydrogen sulfide <=> L-Cysteine + Acetate (R00897, EC 2.5.1.47). Catalysed by cysteine synthase: LPB142_08500.

[Reaction sequence 2 (genes listed for only part of it)]
1) L-Aspartate => 4-Phospho-L-aspartate. ATP + L-Aspartate <=> ADP + 4-Phospho-L-aspartate (R00480, EC 2.7.2.4). Catalysed by aspartate kinase: LPB142_04390.
2) 4-Phospho-L-aspartate => L-Aspartate 4-semialdehyde. L-Aspartate 4-semialdehyde + Orthophosphate + NADP+ <=> 4-Phospho-L-aspartate + NADPH + H+ (R02291, EC 1.2.1.11). Catalysed by aspartate-semialdehyde dehydrogenase: LPB142_14950.
3) L-Aspartate 4-semialdehyde <=> L-Homoserine. L-Homoserine + NAD+ <=> L-Aspartate 4-semialdehyde + NADH + H+ (R01773, EC 1.1.1.3). Catalysed by homoserine dehydrogenase: LPB142_04130. Alternatively: L-Homoserine + NADP+ <=> L-Aspartate 4-semialdehyde + NADPH + H+ (R01775, EC 1.1.1.3). Catalysed by homoserine dehydrogenase: LPB142_04130.
4) L-Homoserine <=> O-Succinyl-L-homoserine. Succinyl-CoA + L-Homoserine <=> CoA + O-Succinyl-L-homoserine (R01777, EC 2.3.1.46). Catalysed by homoserine O-succinyltransferase/O-acetyltransferase: LPB142_09005.
5) O-Succinyl-L-homoserine => L-Cystathionine. Reaction R03260. No gene is listed for this step.
6) From the product of step 3: L-Homoserine => O-Phospho-L-homoserine. Reaction R01771. No gene is listed for this step.
7) O-Phospho-L-homoserine => L-Cystathionine. Reaction R13363. No gene is listed for this step.
8) L-Cystathionine => L-Homocysteine. L-Cystathionine + H2O <=> L-Homocysteine + Ammonia + Pyruvate (R01286, EC 4.4.1.13). Catalysed by cysteine-S-conjugate beta-lyase: LPB142_16710.
9) L-Homocysteine => L-Methionine. 5-Methyltetrahydrofolate + L-Homocysteine <=> Tetrahydrofolate + L-Methionine (R00946, EC 2.1.1.13). Catalysed by 5-methyltetrahydrofolate--homocysteine methyltransferase: LPB142_06820, LPB142_10105.

[Reaction sequence 3 (genes listed for only part of it)]
1) L-Methionine => S-Adenosyl-L-methionine. Orthophosphate + Diphosphate + S-Adenosyl-L-methionine <=> ATP + L-Methionine + H2O (R00177, EC 2.5.1.6). Catalysed by S-adenosylmethionine synthetase: LPB142_12395.
2) S-Adenosyl-L-methionine => S-Adenosyl-L-homocysteine. S-Adenosyl-L-methionine + DNA cytosine <=> S-Adenosyl-L-homocysteine + 5-Methylcytosine in DNA (R04858, EC 2.1.1.37). Catalysed by DNA (cytosine-5)-methyltransferase 1: LPB142_04040, LPB142_07110.
3) S-Adenosyl-L-homocysteine => L-Homocysteine. S-Adenosyl-L-homocysteine + H2O <=> Adenosine + L-Homocysteine (R00192, EC 3.13.2.1). Catalysed by adenosylhomocysteinase: LPB142_00310.
4) L-Serine + L-Homocysteine => L-Cystathionine. Reaction R01290. No gene is listed for this step.

[Further reactions]
  5'-Methylthioadenosine => S-Methyl-5-thio-D-ribose 1-phosphate. 5'-Methylthioadenosine + Orthophosphate <=> Adenine + S-Methyl-5-thio-D-ribose 1-phosphate (R01402, EC 2.4.2.28). Catalysed by 5'-methylthioadenosine phosphorylase: LPB142_04365; purine-nucleoside/S-methyl-5'-thioadenosine phosphorylase / adenosine deaminase: LPB142_13215.
  Methanethiol => L-Methionine. O-Acetyl-L-homoserine + Methanethiol <=> L-Methionine + Acetate (R00651, EC 2.5.1.49). Catalysed by O-acetylhomoserine (thiol)-lyase: LPB142_13125.
  L-Homoserine => O-Acetyl-L-homoserine. Acetyl-CoA + L-Homoserine <=> CoA + O-Acetyl-L-homoserine (R01776, EC 2.3.1.31). Catalysed by homoserine O-succinyltransferase/O-acetyltransferase: LPB142_09005.
  O-Acetyl-L-homoserine => L-Homocysteine. O-Acetyl-L-homoserine + Hydrogen sulfide <=> L-Homocysteine + Acetate (R01287, EC 2.5.1.49). Catalysed by O-acetylhomoserine (thiol)-lyase: LPB142_13125.
  O-Acetyl-L-homoserine => L-Homocysteine. O-Acetyl-L-homoserine + Thiosulfate + Thioredoxin + H+ <=> L-Homocysteine + Sulfite + Thioredoxin disulfide + Acetate (R02026). Catalysed by O-acetylhomoserine (thiol)-lyase: LPB142_13125.
  2-Oxobutanoate <=> (S)-2-Aminobutanoate. (S)-2-Aminobutanoate + 2-Oxoglutarate <=> 2-Oxobutanoate + L-Glutamate (R10991, EC 2.6.1.42). Catalysed by branched-chain amino acid aminotransferase: LPB142_14535, LPB142_14845.
  (S)-2-Aminobutanoate => gamma-L-Glutamyl-L-2-aminobutyrate. ATP + L-Glutamate + (S)-2-Aminobutanoate <=> ADP + Orthophosphate + gamma-L-Glutamyl-L-2-aminobutyrate (R10993, EC 6.3.2.2). Catalysed by glutamate---cysteine ligase: LPB142_02655.
  O-Succinyl-L-homoserine => L-Homocysteine. O-Succinyl-L-homoserine + Hydrogen sulfide <=> L-Homocysteine + Succinate (R01288, EC 2.5.1.-). Catalysed by O-succinylhomoserine sulfhydrylase: LPB142_11210.
  L-Cysteine <=> Pyruvate. L-Cysteine + H2O <=> Hydrogen sulfide + Pyruvate + Ammonia (R00782, EC 4.4.1.13). Catalysed by cysteine-S-conjugate beta-lyase: LPB142_16710.
  3-Sulfino-L-alanine => 3-Sulfinylpyruvate. 3-Sulfino-L-alanine + 2-Oxoglutarate <=> 3-Sulfinylpyruvate + L-Glutamate (R02619, EC 2.6.1.1). Catalysed by aspartate aminotransferase: LPB142_02495, LPB142_05265; aspartate aminotransferase: LPB142_16645.
  Mercaptopyruvate => Pyruvate. Mercaptopyruvate + Thioredoxin <=> Hydrogen sulfide + Pyruvate + Thioredoxin disulfide (R03105, EC 2.8.1.2). Catalysed by thiosulfate/3-mercaptopyruvate sulfurtransferase: sseA (LPB142_16640).
  L-Cysteine <=> Mercaptopyruvate. L-Cysteine + 2-Oxoglutarate <=> Mercaptopyruvate + Glutamate (R00896, EC 2.6.1.1). Catalysed by aspartate aminotransferase: LPB142_02495, LPB142_05265; aspartate aminotransferase: LPB142_16645.
  L-Cysteate <=> 3-Sulfopyruvate. L-Cysteate + 2-Oxoglutarate <=> 3-Sulfopyruvate + L-Glutamate (R02433, EC 2.6.1.1). Catalysed by aspartate aminotransferase: LPB142_02495, LPB142_05265; aspartate aminotransferase: LPB142_16645.
  L-Cystine => Thiocysteine. L-Cystine + H2O <=> Pyruvate + Ammonia + Thiocysteine (R02408, EC 4.4.1.13). Catalysed by cysteine-S-conjugate beta-lyase: LPB142_16710.
  L-Serine => Dehydroalanine. L-Serine <=> Dehydroalanine + H2O (R00590, EC 4.3.1.17). Catalysed by L-serine dehydratase: LPB142_11260.
  O-Phospho-L-serine <=> 3-Phosphonooxypyruvate. O-Phospho-L-serine + 2-Oxoglutarate <=> 3-Phosphonooxypyruvate + L-Glutamate (R04173, EC 2.6.1.52). Catalysed by phosphoserine aminotransferase: LPB142_14315.
  3-Phosphonooxypyruvate <=> 3-Phospho-D-glycerate. 3-Phospho-D-glycerate + NAD+ <=> 3-Phosphonooxypyruvate + NADH + H+ (R01513, EC 1.1.1.95). Catalysed by D-3-phosphoglycerate dehydrogenase / 2-oxoglutarate reductase: LPB142_14320.
  O-Phospho-L-serine => L-Cysteine. O-Phospho-L-serine + Hydrogen sulfide <=> L-Cysteine + Orthophosphate (R07274, EC 2.5.1.47). Catalysed by cysteine synthase: LPB142_08500.
  (2R)-3-Sulfolactate <=> 3-Sulfopyruvate. (2R)-3-Sulfolactate + NAD+ <=> 3-Sulfopyruvate + NADH + H+ (R07136, EC 1.1.1.37). Catalysed by malate dehydrogenase: LPB142_03405.

[Compounds on the reference map, across all species]
S-Adenosyl-L-methionine; S-Adenosyl-L-homocysteine; Pyruvate; L-Alanine; L-Aspartate; Glutathione; Sulfate; L-Serine; L-Methionine; Sulfite; L-Cysteine; 2-Oxobutanoate; L-Homocysteine; 5'-Methylthioadenosine; 3-Phospho-D-glycerate; L-Homoserine; Hydrogen sulfide; Methanethiol; L-Aspartate 4-semialdehyde; L-Cystine; L-Cysteate; 3-Sulfino-L-alanine; D-Cysteine; Mercaptopyruvate; O-Acetyl-L-serine; O-Phospho-L-serine; O-Acetyl-L-homoserine; O-Phospho-L-homoserine; O-Succinyl-L-homoserine; S-Adenosylmethioninamine; 4-Methylthio-2-oxobutanoic acid; 1-Aminocyclopropane-1-carboxylate; L-Homocystine; Thiocysteine; Dehydroalanine; L-Cystathionine; (S)-2-Aminobutanoate; L-Methionine S-oxide; 4-Phospho-L-aspartate; 5-Methylthio-D-ribose; N-Formylmethionine; 3-Phosphonooxypyruvate; S-Inosyl-L-homocysteine; S-Ribosyl-L-homocysteine; S-Methyl-5-thio-D-ribose 1-phosphate; S-Methyl-5-thio-D-ribulose 1-phosphate; Nicotianamine; Aminoacyl-L-methionine; S-Glutathionyl-L-cysteine; 3-Sulfinylpyruvate; 3-Sulfopyruvate; 3-Mercaptolactate; S-Sulfo-L-cysteine; Ethylene; 3-(Methylthio)propanoate; Sulfur dioxide; 1-Deoxy-D-xylulose 5-phosphate; HSO3-; (S)-3-Sulfolactate; (2R)-3-Sulfolactate; 1,2-Dihydroxy-5-(methylthio)pent-1-en-3-one; 2,3-Diketo-5-methylthiopentyl-1-phosphate; 2-Hydroxy-3-keto-5-methylthiopentenyl-1-phosphate; N-Acyl-L-homoserine lactone; 5'-S-Methyl-5'-thioinosine; gamma-L-Glutamyl-L-2-aminobutyrate; Ophthalmate; S-Methyl-1-thio-D-xylulose 5-phosphate

Name of this pathway: Cysteine and methionine metabolism - Rhodobacter xanthinilyticus
KEGG pathway rhp00270
Class: Metabolism > Amino acid metabolism

Cysteine and methionine are sulfur-containing amino acids. Cysteine is synthesized from serine through different pathways in different organism groups. In bacteria and plants, cysteine is converted from serine (via acetylserine) by transfer of hydrogen sulfide. In animals, methionine-derived homocysteine is used as sulfur source and its condensation product with serine (cystathionine) is converted to cysteine. Cysteine is metabolized to pyruvate in multiple routes. Methionine is an essential amino acid, which animals cannot synthesize. In bacteria and plants, methionine is synthesized from aspartate. S-Adenosylmethionine (SAM), synthesized from methionine and ATP, is a methyl group donor in many important transfer reactions including DNA methylation for regulation of gene expression. SAM may also be used to regenerate methionine in the methionine salvage pathway.

[Modules complete in this genome]
  Cysteine biosynthesis, serine => cysteine (M00021)

[Related pathways]
  Glycolysis / Gluconeogenesis; Alanine, aspartate and glutamate metabolism; Glycine, serine and threonine metabolism; Valine, leucine and isoleucine biosynthesis; Taurine and hypotaurine metabolism; Glutathione metabolism; Pyruvate metabolism; Propanoate metabolism; Pantothenate and CoA biosynthesis; Terpenoid backbone biosynthesis; Sulfur metabolism
